Organism: Panicum hallii
Source: MapMan bin assignment (PLAZA 5.0)

Component MED25 (1):
Pahal.2G220700

Component MED26 (3):
Pahal.3G279200, Pahal.9G454800, Pahal.2G466100

Component MED34 (1):
Pahal.8G269100

MapMan bin: RNA biosynthesis > RNA polymerase II-dependent transcription > transcription co-activation > MEDIATOR complex > other components
Identifier: 15.3.4.4.5
Parent bin: RNA biosynthesis > RNA polymerase II-dependent transcription > transcription co-activation > MEDIATOR complex
Child terms with annotated genes: RNA biosynthesis > RNA polymerase II-dependent transcription > transcription co-activation > MEDIATOR complex > other components > component MED25 (1); RNA biosynthesis > RNA polymerase II-dependent transcription > transcription co-activation > MEDIATOR complex > other components > component MED26 (3); RNA biosynthesis > RNA polymerase II-dependent transcription > transcription co-activation > MEDIATOR complex > other components > component MED34 (1)
